One subsystem of EMBL GEMs Chryseobacterium piscicola DSM 21068, a genome-scale metabolic model of Chryseobacterium piscicola DSM 21068: 3 reactions.
The model file names no subsystems; reactions are grouped by the subsystem or pathway that their identifiers have in BiGG, VMH, KEGG or MetaCyc, so a group may be only a fragment of its pathway.

reaction | equation | compartment | EC | gene rule | PMID
Galactose 1 phosphate uridylyltransferase | Alpha-D-Galactose 1-phosphate + H+ + UTP <=> Diphosphate + UDPgalactose | cytosol | 2.7.7.64 | - | -
Beta-glucuronidase (tryptophanyl) | H2O + Tryptophanyl-beta-D-glucuronide => D-Glucuronate + H+ + L-Tryptophan | cytosol | - | - | -
Glucuronosyltransferase (tryptophanyl) | L-Tryptophan + UDP-D-glucuronate <=> UDP + Tryptophanyl-beta-D-glucuronide | cytosol | - | - | -

Subsystem: Galactose metabolism